Pathway: beta-Alanine metabolism - Sphingobacterium faecium
KEGG pathway sfae00410
Organism: Sphingobacterium faecium (Prokaryotes > Bacteria > Bacteroidota > Sphingobacterium)
The steps and any description are KEGG's general ones. This genome's genes are matched to them by orthology.
Class: Metabolism > Metabolism of other amino acids

## Reactions
beta-Alanine => Pantothenate. ATP + (R)-Pantoate + beta-Alanine <=> AMP + Diphosphate + Pantothenate (R02473, EC 6.3.2.1). Catalysed by pantoate--beta-alanine ligase: panC (MUK51_00200).
L-Aspartate => beta-Alanine. L-Aspartate <=> beta-Alanine + CO2 (R00489, EC 4.1.1.11). Catalysed by aspartate 1-decarboxylase: MUK51_00195.
3-Aminopropanal => beta-Alanine. 3-Aminopropanal + NAD+ + H2O <=> beta-Alanine + NADH + H+ (R00904, EC 1.2.1.3). Catalysed by aldehyde dehydrogenase (NAD+): MUK51_04855.
4-Aminobutyraldehyde => 4-Aminobutanoate. 4-Aminobutyraldehyde + NAD+ + H2O <=> 4-Aminobutanoate + NADH + H+ (R02549, EC 1.2.1.3). Catalysed by aldehyde dehydrogenase (NAD+): MUK51_04855.
